UDP-alpha-D-glucuronate biosynthesis in Proteus mirabilis

Class: Nucleotide-sugar biosynthesis. Proteins placed by automatic annotation (unreviewed entries).

Sub-pathway: UDP-alpha-D-glucuronate from UDP-alpha-D-glucose
Step 1 of 1: UDP-glucose 6-dehydrogenase (EC 1.1.1.22). Genes: ugd (C3VI43), ugd (NCTC11938_00090, D9YYZ6)
  UDP-alpha-D-glucose + 2 NAD(+) + H2O = UDP-alpha-D-glucuronate + 2 NADH + 3 H(+) [RHEA:23596]
